Pyridoxine 5'-phosphate biosynthesis in Rhodococcus maanshanensis

Class: Cofactor biosynthesis. Proteins placed by automatic annotation (unreviewed entries).

Sub-pathway: pyridoxine 5'-phosphate from D-erythrose 4-phosphate
Step 3 of 5: phosphoserine transaminase (EC 2.6.1.52). Genes: serC (SAMN05444583_107151, A0A1H7NUN4)
  4-(phosphooxy)-L-threonine + 2-oxoglutarate = (R)-3-hydroxy-2-oxo-4-phosphooxybutanoate + L-glutamate [RHEA:16573]
  O-phospho-L-serine + 2-oxoglutarate = 3-phosphooxypyruvate + L-glutamate [RHEA:14329]
